sulfide oxidation IV (metazoa) in Hypericibacter adhaerens
Subsystem of Hypericibacter-adhaerens (paromita98/RECONSTRUCTION-OF-GENOME-SCALE-METABOLIC-MODEL), a genome-scale metabolic model of Hypericibacter adhaerens. It holds 5 reactions and 1 gene.

- H2O + O2 + S -> H+ + Sulfite in the cytosol. Sulfur:oxygen oxidoreductase (EC 1.13.11.18), no gene assigned.
- H2O + O2 + Sulfite -> H+ + H2O2 + Sulfate in the cytosol. Sulfite:oxygen oxidoreductase (EC 1.8.3.1), encoded by NZ_CP042582_1_5687761_5688915.
- HCN + H2S2O3 -> H+ + Sulfite + Thiocyanate in the cytosol. thiosulfate:cyanide sulfurtranserase (EC 2.8.1.1), no gene assigned.
- H2O + O2 + S-Sulfanylglutathione -> 2 H+ + GSH + Sulfite in the cytosol. S-sulfanylglutathione:oxygen oxidoreductase (EC 1.13.11.18), no gene assigned.
- H+ + GSH + S <-> S-Sulfanylglutathione in the cytosol. R08677 (EC 1.13.11.18), no gene assigned.